Organism: Psychrobacillus soli. Proteins placed by automatic annotation (unreviewed entries).

Other members. Genes: FG383_16120 (A0A544SVM5), FG383_02710 (A0A544TKV4), FG383_02020 (A0A544TLC3)

Pathway: butanoate metabolism (lipid metabolism) in Psychrobacillus soli.
